Thiamine diphosphate biosynthesis in Flavobacterium endophyticum

Class: Cofactor biosynthesis. Proteins placed by automatic annotation (unreviewed entries).

Sub-pathway: 4-methyl-5-(2-phosphoethyl)-thiazole from 5-(2-hydroxyethyl)-4-methylthiazole
Step 1 of 1: hydroxyethylthiazole kinase (EC 2.7.1.50). Genes: thiM (CLV94_0068, A0A495MHX6)
  5-(2-hydroxyethyl)-4-methylthiazole + ATP = 4-methyl-5-(2-phosphooxyethyl)-thiazole + ADP + H(+) [RHEA:24212]

Sub-pathway: thiamine phosphate from 4-amino-2-methyl-5-diphosphomethylpyrimidine and 4-methyl-5-(2-phosphoethyl)-thiazole
Step 1 of 1: thiamine phosphate synthase (EC 2.5.1.3). Genes: thiE (CLV94_0069, A0A495ML43)
  4-methyl-5-(2-phosphooxyethyl)-thiazole + 4-amino-2-methyl-5-(diphosphooxymethyl)pyrimidine + H(+) = thiamine phosphate + diphosphate [RHEA:22328]
  2-[(2R,5Z)-2-carboxy-4-methylthiazol-5(2H)-ylidene]ethyl phosphate + 4-amino-2-methyl-5-(diphosphooxymethyl)pyrimidine + 2 H(+) = thiamine phosphate + CO2 + diphosphate [RHEA:47844]
  2-(2-carboxy-4-methylthiazol-5-yl)ethyl phosphate + 4-amino-2-methyl-5-(diphosphooxymethyl)pyrimidine + 2 H(+) = thiamine phosphate + CO2 + diphosphate [RHEA:47848]

Sub-pathway: thiamine diphosphate from thiamine phosphate
Step 1 of 1: thiamine-phosphate kinase (EC 2.7.4.16). Genes: thiL (CLV94_1207, A0A495MJJ3)
  thiamine phosphate + ATP = thiamine diphosphate + ADP [RHEA:15913]

Not placed at a step:
Member: aminopyrimidine aminohydrolase (EC 3.5.99.2). Genes: CLV94_0071 (A0A495MGC5)
  4-amino-5-aminomethyl-2-methylpyrimidine + H2O = 4-amino-5-hydroxymethyl-2-methylpyrimidine + NH4(+) [RHEA:31799]
  thiamine + H2O = 5-(2-hydroxyethyl)-4-methylthiazole + 4-amino-5-hydroxymethyl-2-methylpyrimidine + H(+) [RHEA:17509]
